One subsystem of EMBL GEMs Calditerricola satsumensis JCM 14719, a genome-scale metabolic model of Calditerricola satsumensis JCM 14719: 12 reactions and 8 genes.
The model file names no subsystems; reactions are grouped by the subsystem or pathway that their identifiers have in BiGG, VMH, KEGG or MetaCyc, so a group may be only a fragment of its pathway.

1. Aspartate kinase, EC 2.7.2.4
   L-Aspartate + ATP ⇌ 4-Phospho-L-aspartate + ADP  (cytosol)

2. Aspartate-semialdehyde dehydrogenase, EC 1.2.1.11
   L-Aspartate 4-semialdehyde + NADP+ + Phosphate ⇌ 4-Phospho-L-aspartate + H+ + NADPH  (cytosol)

3. Homoserine dehydrogenase (NADPH), EC 1.1.1.3
   L-Homoserine + NADP+ ⇌ L-Aspartate 4-semialdehyde + H+ + NADPH  (cytosol)
   Genes: WP_054672462.1

4. Dihydrodipicolinate synthase
   L-Aspartate 4-semialdehyde + Pyruvate → 2,3-Dihydrodipicolinate + H+ + 2 H2O  (cytosol)
   Genes: WP_083463007.1

5. Dihydrodipicolinate reductase (NADPH), EC 1.3.1.26
   2,3-Dihydrodipicolinate + H+ + NADPH → NADP+ + 2,3,4,5-Tetrahydrodipicolinate  (cytosol)
   Genes: WP_083463182.1

6. Tetrahydrodipicolinate succinylase, EC 2.3.1.117
   H2O + Succinyl-CoA + 2,3,4,5-Tetrahydrodipicolinate → CoA + N-Succinyl-2-L-amino-6-oxoheptanedioate  (cytosol)

7. Succinyldiaminopimelate transaminase, EC 2.6.1.17
   2-Oxoglutarate + N-Succinyl-LL-2,6-diaminoheptanedioate ⇌ L-Glutamate + N-Succinyl-2-L-amino-6-oxoheptanedioate  (cytosol)
   Genes: WP_054671902.1

8. Homoserine kinase, EC 2.7.1.39
   ATP + L-Homoserine → ADP + H+ + O-Phospho-L-homoserine  (cytosol)

9. Threonine synthase, EC 4.2.3.1
   H2O + O-Phospho-L-homoserine → Phosphate + L-Threonine  (cytosol)
   Genes: WP_083462787.1

10. Succinyl-diaminopimelate desuccinylase, EC 3.5.1.18
   H2O + N-Succinyl-LL-2,6-diaminoheptanedioate → LL-2,6-Diaminoheptanedioate + Succinate  (cytosol)
   Genes: WP_054673271.1

11. Diaminopimelate epimerase, EC 5.1.1.7
   LL-2,6-Diaminoheptanedioate ⇌ Meso-2,6-Diaminoheptanedioate  (cytosol)
   Genes: WP_054672723.1

12. Diaminopimelate decarboxylase, EC 4.1.1.20
   Meso-2,6-Diaminoheptanedioate + H+ → CO2 + L-Lysine  (cytosol)
   Genes: WP_054671084.1

Genes: WP_054671084.1, WP_054672723.1, WP_083463182.1, WP_083463007.1, WP_054672462.1, WP_054673271.1, WP_054671902.1, WP_083462787.1

Subsystem: Threonine and Lysine Metabolism